Glycolysis in Gemmobacter aquatilis

Class: Carbohydrate degradation. Proteins placed by automatic annotation (unreviewed entries).

Sub-pathway: D-glyceraldehyde 3-phosphate and glycerone phosphate from D-glucose
Step 2 of 4: glucose-6-phosphate isomerase (EC 5.3.1.9). Genes: pgi (SAMN04488103_1056, A0A1H8GB15), SAMN04488103_11510 (A0A1H8MVV3)
  alpha-D-glucose 6-phosphate = beta-D-fructose 6-phosphate [RHEA:11816]

Sub-pathway: D-glyceraldehyde 3-phosphate from glycerone phosphate
Step 1 of 1: triose-phosphate isomerase (EC 5.3.1.1). Genes: tpiA (SAMN04488103_102350, A0A1H8C381)
  D-glyceraldehyde 3-phosphate = dihydroxyacetone phosphate [RHEA:18585]

Sub-pathway: pyruvate from D-glyceraldehyde 3-phosphate
Step 2 of 5: phosphoglycerate kinase (EC 2.7.2.3). Genes: pgk (SAMN04488103_104287, A0A1H8FX50)
  (2R)-3-phosphoglycerate + ATP = (2R)-3-phospho-glyceroyl phosphate + ADP [RHEA:14801]
Step 3 of 5: phosphoglycerate mutase (2,3-diphosphoglycerate-dependent) (EC 5.4.2.11); phosphoglycerate mutase (2,3-diphosphoglycerate-independent) (EC 5.4.2.12). Genes: gpmI (SAMN04488103_110134, A0A1H8L8W8)
  (2R)-2-phosphoglycerate = (2R)-3-phosphoglycerate [RHEA:15901]
Step 4 of 5: phosphopyruvate hydratase (EC 4.2.1.11). Genes: eno (SAMN04488103_104295, A0A1H8FX96)
  (2R)-2-phosphoglycerate = phosphoenolpyruvate + H2O [RHEA:10164]
Step 5 of 5: pyruvate kinase (EC 2.7.1.40). Genes: SAMN04488103_102586 (A0A1H8CPJ7), SAMN04488103_11035 (A0A1H8KYL2)
  pyruvate + ATP = phosphoenolpyruvate + ADP + H(+) [RHEA:18157]
